Estrogen biosynthesis in Macaca fascicularis

Class: Steroid biosynthesis. Proteins placed by automatic annotation (unreviewed entries).

Member: 17beta-estradiol 17-dehydrogenase (EC 1.1.1.62). Genes: ENSMFAG00000030629.2 (A0A2K5UR13)
  17beta-estradiol + NADP(+) = estrone + NADPH + H(+) [RHEA:24616]
  17beta-estradiol + NAD(+) = estrone + NADH + H(+) [RHEA:24612]
